Carbohydrate-active enzymes of one genome, by CAZy family (locus or protein name [GenBank protein]).
Glycoside Hydrolases (GH) in 51 proteins; GlycosylTransferases (GT) in 34 proteins; Carbohydrate Esterases (CE) in 2 proteins; Auxiliary Activitys (AA) in 3 proteins; Carbohydrate-Binding Modules (CBM) in 12 proteins

GH1 (8): OKL54_02940 [UYT95894.1]; OKL54_12840 [UYT95268.1]; OKL54_05135 [UYT96275.1]; OKL54_07785 [UYT94365.1]; OKL54_05675 [UYT96375.1]; OKL54_10745 [UYT94905.1]; OKL54_03005 [UYT95906.1]; OKL54_09235 [UYT94632.1]
GH2 (1): OKL54_07855 [UYT94377.1]
GH3 (2): OKL54_07800 [UYT94367.1]; OKL54_08210 [UYT94442.1]
GH4 (1): OKL54_09240 [UYT94633.1]
GH13 (3): OKL54_11885 [UYT95113.1]; OKL54_07050 [UYT94229.1]; OKL54_01395 (TreC) [UYT95611.1]
GH18+CBM12 (2): OKL54_10520 [UYT94863.1]; OKL54_04105 [UYT96111.1]
GH18+CBM5 (1): OKL54_09815 [UYT94740.1]
GH20 (3): OKL54_05645 (fragment) [UYT96369.1]; OKL54_05640 (fragment) [UYT96368.1]; OKL54_08200 [UYT94440.1]
GH23 (1): OKL54_05250 [UYT96297.1]
GH25 (2): OKL54_12045 [UYT95143.1]; OKL54_03945 [UYT96082.1]
GH29 (4): OKL54_08205 [UYT94441.1]; OKL54_05630 [UYT96366.1]; OKL54_01935 [UYT95709.1]; OKL54_05655 [UYT96371.1]
GH32 (2): OKL54_05375 [UYT96318.1]; OKL54_04775 [UYT96214.1]
GH35 (1): OKL54_02825 [UYT95874.1]
GH36 (1): OKL54_07860 [UYT94378.1]
GH38 (2): OKL54_11405 [UYT95029.1]; OKL54_08215 [UYT94443.1]
GH65 (1): OKL54_01260 [UYT95586.1]
GH73 (2): OKL54_01370 [UYT95606.1]; OKL54_05900 [UYT96417.1]
GH73+CBM50 (1): OKL54_06565 [UYT96541.1]
GH73+CBM50+CBM50+CBM50+CBM50+CBM50+CBM50 (1): OKL54_12165 [UYT95164.1]
GH78 (2): OKL54_01615 [UYT95648.1]; OKL54_01640 [UYT95653.1]
GH85+CBM32 (1): OKL54_10040 [UYT94783.1]
GH92 (1): OKL54_11420 [UYT95032.1]
GH123 (1): OKL54_07775 [UYT94363.1]
GH125 (1): OKL54_11410 [UYT95030.1]
GH170 (3): OKL54_03155 [UYT95935.1]; OKL54_07545 [UYT94320.1]; OKL54_06490 [UYT96526.1]
GHnc (2): OKL54_02215 [UYT95760.1]; OKL54_02500 [UYT95815.1]
GT1 (1): OKL54_04970 [UYT96247.1]
GT2 (12): OKL54_11760 (fragment) [UYT95088.1]; OKL54_03935 [UYT96081.1]; OKL54_11770 [UYT95090.1]; OKL54_03865 [UYT96068.1]; OKL54_02620 [UYT95838.1]; OKL54_11765 (fragment) [UYT95089.1]; OKL54_04925 [UYT96239.1]; OKL54_01030 [UYT95543.1]; OKL54_11745 [UYT95085.1]; OKL54_08445 [UYT94489.1]; OKL54_04985 [UYT96250.1]; OKL54_03875 [UYT96070.1]
GT2+GT2 (1): OKL54_03925 [UYT96079.1]
GT4 (6): OKL54_01040 [UYT95545.1]; OKL54_04190 [UYT96124.1]; OKL54_03965 (fragment) [UYT96597.1]; OKL54_01015 (fragment) [UYT95540.1]; OKL54_09115 [UYT94611.1]; OKL54_04195 [UYT96125.1]
GT8 (2): OKL54_07450 [UYT94304.1]; OKL54_07455 [UYT94305.1]
GT28 (1): OKL54_03700 (MurG) [UYT96039.1]
GT32 (1): OKL54_04975 [UYT96248.1]
GT51 (3): OKL54_11390 [UYT95026.1]; OKL54_09280 [UYT94641.1]; OKL54_06610 [UYT96549.1]
GT119 (3): OKL54_07340 [UYT94284.1]; OKL54_06100 [UYT96455.1]; OKL54_02645 [UYT95842.1]
GT122 (1): OKL54_03960 [UYT96085.1]
GTnc (3): OKL54_04965 (fragment) [UYT96246.1]; OKL54_03970 [UYT96086.1]; OKL54_03870 [UYT96069.1]
CE4 (1): OKL54_02010 [UYT96582.1]
CE9 (1): OKL54_05810 (NagA) [UYT96400.1]
AA10 (3): OKL54_04110 [UYT96112.1]; OKL54_10530 [UYT94865.1]; OKL54_10535 [UYT94866.1]
CBM34+GH13 (1): OKL54_07220 [UYT94261.1]
CBM50 (4): OKL54_05350 [UYT96315.1]; OKL54_05780 [UYT96395.1]; OKL54_06265 [UYT96483.1]; OKL54_11000 [UYT94955.1]
CBMnc (1): OKL54_08015 [UYT94408.1]

Together, these records describe Enterococcus hirae TF14-3.